A KEGG organism pathway
Organism: Ylistrum balloti (Ballot's saucer scallop) (Eukaryotes > Animals > other Protostomes > Mollusks)
Derived from the reference map by orthology, which does not show that the pathway is active here.
Only part of this genome's gene assignments is listed here.

## Reactions
cis-Aconitate => Itaconate. cis-Aconitate <=> Itaconate + CO2 (R02243, EC 4.1.1.6). Catalysed by aconitate decarboxylase: 132552208.
(3S)-Citramalyl-CoA <=> Pyruvate. (3S)-Citramalyl-CoA <=> Acetyl-CoA + Pyruvate (R00237, EC 4.1.3.25). Catalysed by (S)-citramalyl-CoA lyase: 132552050.

Name of this pathway: C5-Branched dibasic acid metabolism - Ylistrum balloti (Ballot's saucer scallop)
KEGG pathway yba00660
Class: Metabolism > Carbohydrate metabolism
